IMP biosynthesis via salvage pathway in Motilimonas pumila

Class: Purine metabolism. Proteins placed by automatic annotation (unreviewed entries).

Sub-pathway: IMP from hypoxanthine
Step 1 of 1: hypoxanthine phosphoribosyltransferase (EC 2.4.2.8). Genes: hpt (D1Z90_14875, A0A418YC71)
  GMP + diphosphate = guanine + 5-phospho-alpha-D-ribose 1-diphosphate [RHEA:25424]
  IMP + diphosphate = hypoxanthine + 5-phospho-alpha-D-ribose 1-diphosphate [RHEA:17973]
